Hypericibacter-adhaerens (paromita98/RECONSTRUCTION-OF-GENOME-SCALE-METABOLIC-MODEL): coenzyme B biosynthesis
Organism: Hypericibacter adhaerens
4 reactions and 1 gene.

- NAD + Isocitrate -> CO2 + NADH + 2-Oxoglutarate in the cytosol. Isocitrate:NAD+ oxidoreductase (decarboxylating) (EC 1.1.1.87, 1.1.1.286), encoded by NZ_CP042582_1_3213903_3212848. KEGG R00709; MetaNetX MNXR100782.
- NAD + Homoisocitrate -> CO2 + NADH + 2-Oxoadipate in the cytosol. (1R,2S)-1-hydroxybutane-1,2,4-tricarboxylate:NAD+ oxidoreductase (decarboxylating) (EC 1.1.1.87, 1.1.1.286), encoded by NZ_CP042582_1_3213903_3212848. KEGG R01934; MetaNetX MNXR107239.
- NAD + D-threo-Isocitric acid -> CO2 + NADH + 2-Oxoglutarate in the cytosol. Isocitrate:NAD+ oxidoreductase (decarboxylating) (EC 1.1.1.87, 1.1.1.286), encoded by NZ_CP042582_1_3213903_3212848.
- NAD + D-erythro-Isocitric acid -> CO2 + NADH + 2-Oxoglutarate in the cytosol. Isocitrate:NAD+ oxidoreductase (decarboxylating) (EC 1.1.1.87, 1.1.1.286), encoded by NZ_CP042582_1_3213903_3212848.